Organism: Hydrogenophaga PBC, genome GCF_000263795.2 (Betaproteobacteria); 8 of 12 orthologous groups of one pathway present.

- ribA, GTP cyclohydrolase II (COG0807; EC 3.5.4.25): Q5W_RS07245 (WP_009520090.1, 376 aa)
- ArfB, 2-amino-5-formylamino-6-ribosylaminopyrimidin-4-one 5'-monophosphate deformylase (COG1402; EC 3.5.1.102): Q5W_RS20465 (WP_009518348.1, 276 aa), Q5W_RS20855 (WP_009516180.1, 286 aa)
- RibD1, Diaminohydroxyphosphoribosylaminopyrimidine deaminase (COG0117; EC 3.5.4.26): Q5W_RS07285 (WP_035624182.1, 379 aa)
- RibD2, 5-amino-6-(5-phosphoribosylamino)uracil reductase (COG1985; EC 1.1.1.193): Q5W_RS07285 (WP_035624182.1, 379 aa), Q5W_RS10165 (WP_051756222.1, 304 aa)
- RibB, 3,4-dihydroxy-2-butanone 4-phosphate synthase (COG0108; EC 4.1.99.12): Q5W_RS07245 (WP_009520090.1, 376 aa)
- RibE, 6,7-dimethyl-8-ribityllumazine synthase (COG0054; EC 2.5.1.78): Q5W_RS07240 (WP_009520089.1, 154 aa), Q5W_RS16530 (WP_236953870.1, 164 aa)
- RibC, Riboflavin synthase (COG0307; EC 2.5.1.9): Q5W_RS07250 (WP_009520091.1, 215 aa)
- RibF1, FAD synthase (COG0196; EC 2.7.7.2): Q5W_RS05720 (WP_009516817.1, 354 aa)
Not found in this genome: gch3 (COG2429), RibCA (COG1731), RifK (COG1339), RibL (COG0615)

Pathway or system: Riboflavin/FAD biosynthesis.
